A KEGG organism pathway
Organism: Drepanopeziza brunnea (Eukaryotes > Fungi > Ascomycetes > Leotiomycetes)
The steps and any description are KEGG's general ones. This genome's genes are matched to them by orthology.

## Interactions and regulation (reference wiring, genes placed by orthology)
Key: -> activation, -| inhibition, => induced expression, =| repressed expression, --- binding, -+- dissociation, ..> indirect effect, -/- lost interaction, ... state change.
MBM_03862 [RAD50] --- MBM_05215 [MRE11]

## Genes
MBM_06941: DNA replication licensing factor mcm5 [K02209; EC 5.6.2.3]
MBM_08321: DNA replication licensing factor mcm7 [K02210; EC 5.6.2.3]
MBM_09900: cell division control protein 54 [K02212; EC 5.6.2.3]
MBM_03411: MUS-58 protein [K02216; EC 2.7.11.1]
MBM_06338: DNA polymerase family B [K02327; EC 2.7.7.7]
MBM_07772: DNA polymerase alpha/epsilon subunit B [K02328]
MBM_04690: DNA replication licensing factor mcm2 [K02540; EC 5.6.2.3]
MBM_01601: MCM2/3/5 family protein [K02541; EC 5.6.2.3]
MBM_03317: MCM2/3/5 family protein [K02542; EC 5.6.2.3]
MBM_09742: repair protein Rad1/Rec1/Rad17 [K02830; EC 3.1.11.2]
MBM_02132: DNA topoisomerase [K03165; EC 5.6.2.1]
MBM_00797: hypothetical protein [K03504]
MBM_07400: DNA polymerase delta [K03505]
MBM_05865: ATP-dependent DNA helicase pcrA [K03657; EC 5.6.2.4]
MBM_05838: DNA repair protein rhp51 [K04482]
MBM_07033: phosphatidylinositol 3 [K04728; EC 2.7.11.1]
MBM_07507: phosphatidylinositol 3 [K06640; EC 2.7.11.1]
MBM_06218: hypothetical protein [K06641; EC 2.7.11.1]
MBM_05526: Rad17 cell cycle checkpoint protein [K06662]
MBM_08070: replication factor-a protein 1 [K07466]
MBM_00784: MutL-like protein [K08734]
MBM_04714: DNA mismatch repair protein Msh6 [K08737]
MBM_08568: ERCC4 domain-containing protein [K08991; EC 3.1.22.-]
MBM_06493: ubiquitin-conjugating enzyme E2 [K10580; EC 2.3.2.23]
MBM_00796: hypothetical protein [K10627; EC 2.3.2.27]
MBM_05986: ubiquitin-conjugating enzyme [K10704]
MBM_03283: putative replication protein A 32 kDa subunit [K10739]
MBM_02790: DNA replication factor A subunit Ssb3 [K10740]
MBM_09674: DNA replication factor Dna2 [K10742; EC 5.6.2.3, 3.1.-.-]
MBM_06776: putative exonuclease [K10746; EC 3.1.-.-]
MBM_04476: putative DNA ligase (Polydeoxyribonucleotide synthase) [K10747; EC 6.5.1.1, 6.5.1.6, 6.5.1.7]
MBM_05215: DNA repair protein [K10865]
MBM_03862: DNA repair protein rad50 [K10866; EC 3.6.-.-]
MBM_04950: putative DNA repair and recombination protein rhm52 [K10873]
MBM_06815: SNF2 family domain-containing protein [K10875; EC 5.6.2.-]
MBM_01215: DNA repair and recombination protein RAD26 [K10877; EC 5.6.2.-]
MBM_06402: ERCC4 domain-containing protein [K10882; EC 3.1.22.-]
MBM_02511: QDE3-like protein [K10901; EC 5.6.2.4]
MBM_05731: Hus1-like protein [K10903]
MBM_02266: DNA repair protein RAD57 [K10958]
MBM_07044: DNA repair protein rad9 [K10994; EC 3.1.11.2]
MBM_03365: sister chromatid cohesion protein PDS5 [K11267]
MBM_08193: histone H1/5 [K11275]
MBM_02404: putative ATP-dependent DNA helicase mph1 [K14635; EC 5.6.2.4]
MBM_08532: GIY-YIG catalytic domain-containing protein [K15078; EC 3.6.1.-]
MBM_01025: ATP-dependent DNA helicase PIF1 [K15255; EC 5.6.2.3]
MBM_07017: DNA repair and recombination protein pif1 [K15255; EC 5.6.2.3]
MBM_07656: hypothetical protein [K15338; EC 3.1.-.-]
MBM_03014: hypothetical protein [K15364]
MBM_06498: hypothetical protein [K22756; EC 2.3.2.-]
MBM_03029: AAA family ATPase [K22766; EC 5.6.2.-]
MBM_07325: structural maintenance of chromosomes 5 smc5 [K22803]
MBM_06857: DNA repair protein [K22804]
MBM_00566: RING-like domain-containing protein [K22817; EC 2.3.2.27]
MBM_07535: nuclear protein Qri2/Nse4 [K22825]

This pathway is Homologous recombination - Drepanopeziza brunnea.
KEGG pathway mbe03440
Class: Genetic Information Processing > Replication and repair
